Pathway: Propanoate metabolism - Pectobacterium parvum
KEGG pathway ppav00640
Organism: Pectobacterium parvum (Prokaryotes > Bacteria > Enterobacteria > Pectobacterium)
Projected from a reference pathway through KEGG orthologs, so not all of it need apply to this organism.
Class: Metabolism > Carbohydrate metabolism

Reactions
* Propenoyl-CoA <=> 3-Hydroxypropionyl-CoA. 3-Hydroxypropionyl-CoA <=> Propenoyl-CoA + H2O (R03045, EC 4.2.1.17). Catalysed by 3-hydroxyacyl-CoA dehydrogenase / enoyl-CoA hydratase / 3-hydroxybutyryl-CoA epimerase: fadJ (LOZ86_07455); 3-hydroxyacyl-CoA dehydrogenase / enoyl-CoA hydratase / 3-hydroxybutyryl-CoA epimerase / enoyl-CoA isomerase: fadB (LOZ86_01865).
* 3-Oxopropanoate => Acetyl-CoA. 3-Oxopropanoate + CoA + NAD+ <=> Acetyl-CoA + CO2 + NADH + H+ (R00705, EC 1.2.1.18, 1.2.1.27). Catalysed by malonate-semialdehyde dehydrogenase (acetylating) / methylmalonate-semialdehyde dehydrogenase: LOZ86_07230.
* 3-Oxopropanoate => Acetyl-CoA. 3-Oxopropanoate + CoA + NADP+ <=> Acetyl-CoA + CO2 + NADPH + H+ (R00706, EC 1.2.1.18). Catalysed by malonate-semialdehyde dehydrogenase (acetylating) / methylmalonate-semialdehyde dehydrogenase: LOZ86_07230.
* (Z)-But-2-ene-1,2,3-tricarboxylate <=> (2S,3R)-3-Hydroxybutane-1,2,3-tricarboxylate. (2S,3R)-3-Hydroxybutane-1,2,3-tricarboxylate <=> (Z)-But-2-ene-1,2,3-tricarboxylate + H2O (R04425, EC 4.2.1.99). Catalysed by aconitate hydratase 2 / 2-methylisocitrate dehydratase: acnB (LOZ86_17905).
* Propanoyl-CoA <=> Propionyladenylate. Propionyladenylate + CoA <=> AMP + Propanoyl-CoA (R00926, EC 6.2.1.1). Catalysed by acetyl-CoA synthetase: acs (LOZ86_04345).
* Propionyladenylate <=> Propanoate. ATP + Propanoate <=> Diphosphate + Propionyladenylate (R01354, EC 6.2.1.1). Catalysed by acetyl-CoA synthetase: acs.
* Propanoyl phosphate <=> Propanoyl-CoA. Propanoyl-CoA + Orthophosphate <=> Propanoyl phosphate + CoA (R00921, EC 2.3.1.8). Catalysed by phosphate acetyltransferase: pta (LOZ86_07650).
* 2-Oxobutanoate <=> Propanoyl-CoA. 2-Oxobutanoate + CoA <=> Propanoyl-CoA + Formate (R06987, EC 2.3.1.54). Catalysed by formate C-acetyltransferase: pflB (LOZ86_12710).
* Enzyme N6-(dihydrolipoyl)lysine => Enzyme N6-(lipoyl)lysine. Enzyme N6-(dihydrolipoyl)lysine + NAD+ <=> Enzyme N6-(lipoyl)lysine + NADH + H+ (R07618, EC 1.8.1.4). Catalysed by dihydrolipoyl dehydrogenase: lpdA (LOZ86_17975).
* Propanoate <=> Propanoyl phosphate. ATP + Propanoate <=> ADP + Propanoyl phosphate (R01353, EC 2.7.2.1). Catalysed by acetate kinase: ackA (LOZ86_07655).
* Propenoyl-CoA => Propanoyl-CoA. Propanoyl-CoA + NADP+ <=> Propenoyl-CoA + NADPH + H+ (R00919, EC 1.3.1.-). Catalysed by acrylyl-CoA reductase (NADPH): LOZ86_20590.
* Acetyl-CoA => Malonyl-CoA. ATP + Acetyl-CoA + HCO3- <=> ADP + Orthophosphate + Malonyl-CoA (R00742, EC 6.4.1.2). Catalysed by acetyl-CoA carboxylase, biotin carboxylase subunit: accC (LOZ86_20615); acetyl-CoA carboxylase carboxyl transferase subunit alpha: accA (LOZ86_16840); acetyl-CoA carboxylase carboxyl transferase subunit beta: accD (LOZ86_07570); acetyl-CoA carboxylase biotin carboxyl carrier protein: accB (LOZ86_20610).
* (S)-Methylmalonate semialdehyde => Propanoyl-CoA. (S)-Methylmalonate semialdehyde + CoA + NAD+ <=> Propanoyl-CoA + CO2 + NADH + H+ (R00935, EC 1.2.1.27). Catalysed by malonate-semialdehyde dehydrogenase (acetylating) / methylmalonate-semialdehyde dehydrogenase: LOZ86_07230.
* Succinate <=> Succinyl-CoA. ATP + Succinate + CoA <=> ADP + Orthophosphate + Succinyl-CoA (R00405, EC 6.2.1.5). Catalysed by succinyl-CoA synthetase alpha subunit: sucD (LOZ86_06740); succinyl-CoA synthetase beta subunit: sucC (LOZ86_06735).
* Glycerone phosphate => Methylglyoxal. Glycerone phosphate <=> Methylglyoxal + Orthophosphate (R01016, EC 4.2.3.3). Catalysed by methylglyoxal synthase: LOZ86_08860.
* Methylglyoxal => Hydroxyacetone. Methylglyoxal + NADPH + H+ <=> Hydroxyacetone + NADP+ (R02528, EC 1.1.1.-). Catalysed by NADP-dependent alcohol dehydrogenase: yqhD (LOZ86_20045).
* Propane-1,2-diol <=> (S)-Lactaldehyde. Propane-1,2-diol + NAD+ <=> (S)-Lactaldehyde + NADH + H+ (R02257, EC 1.1.1.77). Catalysed by lactaldehyde reductase: fucO (LOZ86_04045).
